Organism: Rubripirellula reticaptiva. Proteins placed by automatic annotation (unreviewed entries).

Sub-pathway: malonyl-CoA from acetyl-CoA
Step 1 of 1: biotin carboxylase (EC 6.3.4.14). Genes: accC (Poly59_26970, A0A5C6EQB5)
  N(6)-biotinyl-L-lysyl-[protein] + hydrogencarbonate + ATP = N(6)-carboxybiotinyl-L-lysyl-[protein] + ADP + phosphate + H(+) [RHEA:13501]
Step 1 of 1: acetyl-CoA carboxytransferase (EC 2.1.3.15). Genes: accD (Poly59_40240, A0A5C6EPV9), accA (Poly59_02220, A0A5C6F7S9)
  N(6)-carboxybiotinyl-L-lysyl-[protein] + acetyl-CoA = N(6)-biotinyl-L-lysyl-[protein] + malonyl-CoA [RHEA:54728]

Pathway: malonyl-CoA biosynthesis (lipid metabolism) in Rubripirellula reticaptiva.
